Organism: Zea mays
Source: MapMan bin assignment (MapMan store resource 537)

Component (2):
- LOC100279924 (uncharacterized LOC100279924)
- LOC100281614 (lysM receptor-like kinase)

MapMan bin: External stimuli response > pathogen > pattern-triggered immunity (PTI) network > fungal elicitor response > CERK1-LYK5 chitin receptor complex
Identifier: 26.9.1.2.1
Parent bin: External stimuli response > pathogen > pattern-triggered immunity (PTI) network > fungal elicitor response
Child terms with annotated genes: External stimuli response > pathogen > pattern-triggered immunity (PTI) network > fungal elicitor response > CERK1-LYK5 chitin receptor complex > component CERK1 (2)
